Quorum sensing - Stenotrophomonas acidaminiphila
KEGG pathway sacz02024
Organism: Stenotrophomonas acidaminiphila (Prokaryotes > Bacteria > other Gammaproteobacteria > Stenotrophomonas)
Projected from a reference pathway through KEGG orthologs, so not all of it need apply to this organism.
Class: Cellular Processes > Cellular community - prokaryotes

[Interactions and regulation (reference wiring, genes placed by orthology)]
* rpfF is linked to rpfC via cis-11-Methyl-2-dodecenoic acid.
* rpfC activates rpfG_2 by phosphorylation.
* cap induces expression of fur_2.

[Genes]
* hfq (AOT14_14770): RNA-binding protein Hfq [K03666]
* trpE_2 (AOT14_32570): anthranilate synthase component I [K01657; EC 4.1.3.27]
* pabA (AOT14_31650): anthranilate synthase component II [K01658; EC 4.1.3.27]
* lasI (AOT14_07820): Acyl-homoserine-lactone synthase [K13061; EC 2.3.1.184]
* aroH (AOT14_08830): phospho-2-dehydro-3-deoxyheptonate aldolase [K01626; EC 2.5.1.54]
* aroG (AOT14_31140): phospho-2-dehydro-3-deoxyheptonate aldolase [K01626; EC 2.5.1.54]
* kdpE (AOT14_05650): two-component response regulator transcriptional regulator [K07667]
* trbB (AOT14_21130): conjugal transfer protein [K20527; EC 7.4.2.8]
* trbC (AOT14_21120): conjugal transfer protein [K20528]
* trbD (AOT14_21110): Conjugative transfer protein TrbD [K20529]
* trbE (AOT14_21100): conjugal transfer ATPase TrbE [K20530; EC 7.4.2.8]
* trbJ (AOT14_21090): conjugal transfer protein TrbJ [K20266]
* trbL (AOT14_21070): conjugal transfer protein TrbL [K07344]
* trbF (AOT14_21060): conjugal transfer protein TrbF [K20531]
* trbG (AOT14_21050): conjugal transfer protein [K20532]
* trbI (AOT14_21040): conjugal transfer protein [K20533]
* rpfF (AOT14_20300): enoyl-CoA hydratase [K13816]
* AOT14_10480: hypothetical protein [K20276]
* AOT14_34430: hemagglutinin [K20276]
* rpfC (AOT14_20310): histidine kinase/response regulator fusion protein [K10715; EC 2.7.13.3]
* rpfG_2 (AOT14_20320): two-component response regulator transcriptional regulator [K13815]
* cap (AOT14_31590): cAMP-regulatory protein [K10914]
* fur_2 (AOT14_25430): regulatory protein [K09823]
* AOT14_01670: GTP cyclohydrolase [K01497; EC 3.5.4.25]
* AOT14_30190: deaminase [K11752; EC 3.5.4.26, 1.1.1.193]
* oprM (AOT14_32350): multidrug efflux system outer membrane protein [K18139]
* AOT14_37540: inner membrane protein translocase component YidC [K03217]
* secE (AOT14_08420): preprotein translocase subunit SecE [K03073]
* secG (AOT14_15030): preprotein translocase subunit SecG [K03075]
* secY (AOT14_08760): preprotein translocase subunit SecY [K03076]
* yajC (AOT14_16950): preprotein translocase subunit YajC [K03210]
* secA (AOT14_29890): preprotein translocase subunit SecA [K03070; EC 7.4.2.8]
* AOT14_16650: cell division protein FtsY [K03110]
* secB (AOT14_04210): preprotein translocase subunit SecB [K03071]
* ffh (AOT14_12430): signal recognition particle [K03106; EC 3.6.5.4]
